A KEGG organism pathway
Organism: Micromonospora cathayae (Prokaryotes > Bacteria > Actinomycetota > Micromonospora)
Projected from a reference pathway through KEGG orthologs, so not all of it need apply to this organism.
Only part of this genome's gene assignments is listed here.

[Reactions]
Palmitoyl-CoA => Hexadecanoic acid. Palmitoyl-CoA + H2O <=> CoA + Hexadecanoic acid (R01274, EC 3.1.2.20). Catalysed by acyl-CoA thioesterase II: PVK37_28085.

Name of this pathway: Biosynthesis of unsaturated fatty acids - Micromonospora cathayae
KEGG pathway mcay01040
Class: Metabolism > Lipid metabolism
